Pathway: Nucleocytoplasmic transport - Breviolum minutum Mf 1.05b.01 (Symbiodinium minutum Mf 1.05b.01)
KEGG pathway smin03013
Organism: Breviolum minutum Mf 1.05b.01 (Symbiodinium minutum Mf 1.05b.01) (Eukaryotes > Eukaryota > Sar > Alveolata)
Genes are placed on KEGG's reference pathway by orthology. The organism may not use every step.
Class: Genetic Information Processing > Translation

The exchange of molecules between the nucleus and cytoplasm is mediated through nuclear pore complexes (NPCs) embedded in the nuclear envelope. The NPC is composed of highly conserved, distinct structural modules: the inner pore ring, the cytoplasmic and nuclear rings as well as the cytoplasmic filaments and the nuclear basket. Nuclear transport receptors (e.g. importins and exportins) mediate translocation of cargos through the NPC. Cargo proteins harbouring a nuclear export signal (NES) bind to exportins and Ran-GTP to form an export complex in the nucleoplasm. Nuclear export of bulk mRNA is provided by the non-karyopherin transport proteins TAP-p15 in a Ran-GTP-independent manner. Several EJC factors are known to function in mRNA export.

## Genes
  symbB.v1.2.032458.t1 (v1.2.032458.t1): - [K14298]
  symbB.v1.2.018163.t1 (v1.2.018163.t1): - [K14298]
  symbB.v1.2.009021.t1 (v1.2.009021.t1): - [K14297]
  symbB.v1.2.014975.t1 (v1.2.014975.t1): - [K10577]
  symbB.v1.2.005404.t1 (v1.2.005404.t1): - [K14004]
  symbB.v1.2.027934.t1 (v1.2.027934.t1): - [K14301]
  symbB.v1.2.038623.t1 (v1.2.038623.t1): - [K14312]
  symbB.v1.2.002966.t1 (v1.2.002966.t1): - [K14309]
  symbB.v1.2.037927.t1 (v1.2.037927.t1): - [K14313]
  symbB.v1.2.002350.t2 (v1.2.002350.t2): - [K20724]
  symbB.v1.2.011240.t1 (v1.2.011240.t1): - [K15042]
  symbB.v1.2.016813.t1 (v1.2.016813.t1): - [K15042]
  symbB.v1.2.028015.t1 (v1.2.028015.t1): - [K15042]
  symbB.v1.2.008294.t1 (v1.2.008294.t1): - [K15042]
  symbB.v1.2.004664.t1 (v1.2.004664.t1): - [K14293]
  symbB.v1.2.005728.t1 (v1.2.005728.t1): - [K14293]
  symbB.v1.2.021249.t1 (v1.2.021249.t1): - [K15436]
  symbB.v1.2.038729.t1 (v1.2.038729.t1): - [K15436]
  symbB.v1.2.013642.t1 (v1.2.013642.t1): - [K20222]
  symbB.v1.2.022742.t1 (v1.2.022742.t1): - [K20222]
  symbB.v1.2.025555.t1 (v1.2.025555.t1): - [K20222]
  symbB.v1.2.016593.t1 (v1.2.016593.t1): - [K20223]
  symbB.v1.2.016593.t2 (v1.2.016593.t2): - [K20223]
  symbB.v1.2.004963.t1 (v1.2.004963.t1): - [K14290]
  symbB.v1.2.035798.t1 (v1.2.035798.t1): - [K18423]
  symbB.v1.2.035799.t1 (v1.2.035799.t1): - [K18423]
  symbB.v1.2.012136.t1 (v1.2.012136.t1): - [K18423]
  symbB.v1.2.011161.t1 (v1.2.011161.t1): - [K18460]
  symbB.v1.2.029132.t1 (v1.2.029132.t1): - [K07936]
  symbB.v1.2.019954.t1 (v1.2.019954.t1): - [K07936]
  symbB.v1.2.036461.t1 (v1.2.036461.t1): - [K03231]
  symbB.v1.2.023263.t1 (v1.2.023263.t1): - [K03231]
  symbB.v1.2.023264.t1 (v1.2.023264.t1): - [K03231]
  symbB.v1.2.023265.t1 (v1.2.023265.t1): - [K03231]
  symbB.v1.2.022452.t1 (v1.2.022452.t1): - [K03231]
  symbB.v1.2.019110.t1 (v1.2.019110.t1): - [K03231]
  symbB.v1.2.025728.t1 (v1.2.025728.t1): - [K12883]
  symbB.v1.2.016339.t1 (v1.2.016339.t1): - [K07562]
  symbB.v1.2.007922.t1 (v1.2.007922.t1): - [K07562]
  symbB.v1.2.007922.t2 (v1.2.007922.t2): - [K07562]
  symbB.v1.2.007922.t3 (v1.2.007922.t3): - [K07562]
  symbB.v1.2.033080.t1 (v1.2.033080.t1): - [K12877]
  symbB.v1.2.033082.t1 (v1.2.033082.t1): - [K12877]
  symbB.v1.2.028215.t1 (v1.2.028215.t1): - [K12877]
  symbB.v1.2.013878.t1 (v1.2.013878.t1): - [K12877]
  symbB.v1.2.035327.t1 (v1.2.035327.t1): - [K13025; EC 5.6.2.7]
  symbB.v1.2.009892.t1 (v1.2.009892.t1): - [K13025; EC 5.6.2.7]
  symbB.v1.2.031802.t1 (v1.2.031802.t1): - [K14324]
  symbB.v1.2.017466.t1 (v1.2.017466.t1): - [K14327]
  symbB.v1.2.017466.t2 (v1.2.017466.t2): - [K14327]
  symbB.v1.2.029637.t1 (v1.2.029637.t1): - [K12812; EC 5.6.2.7]
  symbB.v1.2.018841.t1 (v1.2.018841.t1): - [K12812; EC 5.6.2.7]
  symbB.v1.2.018842.t1 (v1.2.018842.t1): - [K12812; EC 5.6.2.7]
  symbB.v1.2.029637.t3 (v1.2.029637.t3): - [K12812; EC 5.6.2.7]
  symbB.v1.2.013021.t1 (v1.2.013021.t1): - [K13171]
  symbB.v1.2.036350.t1 (v1.2.036350.t1): - [K14294]
  symbB.v1.2.023372.t1 (v1.2.023372.t1): - [K12879]
  symbB.v1.2.023372.t2 (v1.2.023372.t2): - [K12879]
